Pathway: Riboflavin metabolism - Chryseobacterium gotjawalense
KEGG pathway chrc00740
Organism: Chryseobacterium gotjawalense (Prokaryotes > Bacteria > Bacteroidota > Chryseobacterium)
Derived from the reference map by orthology, which does not show that the pathway is active here.
Class: Metabolism > Metabolism of cofactors and vitamins

[Riboflavin biosynthesis, plants and bacteria, GTP => riboflavin/FMN/FAD (module M00125, partly present)]
1. GTP => 2,5-Diamino-6-(5-phospho-D-ribosylamino)pyrimidin-4(3H)-one. GTP + 4 H2O <=> Formate + 2,5-Diamino-6-(5-phospho-D-ribosylamino)pyrimidin-4(3H)-one + 2 Orthophosphate (R00425, EC 3.5.4.25). Catalysed by GTP cyclohydrolase II: ribA (QGN23_08780); 3,4-dihydroxy 2-butanone 4-phosphate synthase / GTP cyclohydrolase II: ribB (QGN23_13325).
2. 2,5-Diamino-6-(5-phospho-D-ribosylamino)pyrimidin-4(3H)-one => 5-Amino-6-(5'-phosphoribosylamino)uracil. 2,5-Diamino-6-(5-phospho-D-ribosylamino)pyrimidin-4(3H)-one + H2O <=> 5-Amino-6-(5'-phosphoribosylamino)uracil + Ammonia (R03459, EC 3.5.4.26). Catalysed by diaminohydroxyphosphoribosylaminopyrimidine deaminase / 5-amino-6-(5-phosphoribosylamino)uracil reductase: ribD (QGN23_05945).
3. 5-Amino-6-(5'-phosphoribosylamino)uracil => 5-Amino-6-(5'-phospho-D-ribitylamino)uracil. 5-Amino-6-(5'-phospho-D-ribitylamino)uracil + NADP+ <=> 5-Amino-6-(5'-phosphoribosylamino)uracil + NADPH + H+ (R03458, EC 1.1.1.193). Catalysed by diaminohydroxyphosphoribosylaminopyrimidine deaminase / 5-amino-6-(5-phosphoribosylamino)uracil reductase: ribD.
4. 5-Amino-6-(5'-phospho-D-ribitylamino)uracil => 5-Amino-6-(1-D-ribitylamino)uracil. Reaction R07280. No gene is listed for this step.
5. New starting compound: D-Ribulose 5-phosphate => L-3,4-Dihydroxybutan-2-one 4-phosphate. D-Ribulose 5-phosphate <=> L-3,4-Dihydroxybutan-2-one 4-phosphate + Formate (R07281, EC 4.1.99.12). Catalysed by 3,4-dihydroxy 2-butanone 4-phosphate synthase / GTP cyclohydrolase II: ribB.
6. 5-Amino-6-(1-D-ribitylamino)uracil + L-3,4-Dihydroxybutan-2-one 4-phosphate => 6,7-Dimethyl-8-(D-ribityl)lumazine. 5-Amino-6-(1-D-ribitylamino)uracil + L-3,4-Dihydroxybutan-2-one 4-phosphate <=> 6,7-Dimethyl-8-(D-ribityl)lumazine + 2 H2O + Orthophosphate (R04457, EC 2.5.1.78). Catalysed by 6,7-dimethyl-8-ribityllumazine synthase: ribH (QGN23_10810).
7. 6,7-Dimethyl-8-(D-ribityl)lumazine => Riboflavin. 2 6,7-Dimethyl-8-(D-ribityl)lumazine <=> Riboflavin + 5-Amino-6-(1-D-ribitylamino)uracil (R00066, EC 2.5.1.9). Catalysed by riboflavin synthase: QGN23_12400.
8. Riboflavin => FMN. ATP + Riboflavin <=> ADP + FMN (R00549, EC 2.7.1.26). Catalysed by riboflavin kinase / FMN adenylyltransferase: QGN23_02750.
9. FMN => FAD. ATP + FMN <=> Diphosphate + FAD (R00161, EC 2.7.7.2). Catalysed by riboflavin kinase / FMN adenylyltransferase: QGN23_02750.

[Compounds on the reference map, across all species]
FAD; GTP; FMN; D-Ribulose 5-phosphate; Dimethylallyl diphosphate; Riboflavin; Ribitol; Reduced riboflavin; 5-Amino-6-(5'-phosphoribosylamino)uracil; 2,5-Diamino-6-(5-phospho-D-ribosylamino)pyrimidin-4(3H)-one; FADH2; Prenol; Lumichrome; Reduced FMN; Dimethylbenzimidazole; 6,7-Dimethyl-8-(D-ribityl)lumazine; 5-Amino-6-(5'-phospho-D-ribitylamino)uracil; 5-Amino-6-(1-D-ribitylamino)uracil; 7-Hydroxy-6-methyl-8-ribityllumazine; L-3,4-Dihydroxybutan-2-one 4-phosphate; 2-Amino-5-formylamino-6-(5-phospho-D-ribosylamino)pyrimidin-4(3H)-one; 2,5-Diamino-6-(5-phospho-D-ribitylamino)pyrimidin-4(3H)-one; Dimethylallyl phosphate; Prenylated FMNH2

[Related pathways]
- Pentose phosphate pathway; Pentose and glucuronate interconversions; Purine metabolism; Porphyrin metabolism; Terpenoid backbone biosynthesis
